Ubiquitin mediated proteolysis - Orcinus orca (killer whale)
KEGG pathway oor04120
Organism: Orcinus orca (killer whale) (Eukaryotes > Animals > Mammals > Artiodactyla)
Genes are placed on KEGG's reference pathway by orthology. The organism may not use every step.
Class: Genetic Information Processing > Folding, sorting and degradation

Protein ubiquitination plays an important role in eukaryotic cellular processes. It mainly functions as a signal for 26S proteasome dependent protein degradation. The addition of ubiquitin to proteins being degraded is performed by a reaction cascade consisting of three enzymes, named E1 (ubiquitin activating enzyme), E2 (ubiquitin conjugating enzyme), and E3 (ubiquitin ligase). Each E3 has specificity to its substrate, or proteins to be targeted by ubiquitination. Many E3s are discovered in eukaryotes and they are classified into four types: HECT type, U-box type, single RING-finger type, and multi-subunit RING-finger type. Multi-subunit RING-finger E3s are exemplified by cullin-Rbx E3s and APC/C. They consist of a RING-finger-containing subunit (RBX1 or RBX2) that functions to bind E2s, a scaffold-like cullin molecule, adaptor proteins, and a target recognizing subunit that binds substrates.

## Genes
* CDC34 (101275159): ubiquitin-conjugating enzyme E2 R1 [K02207; EC 2.3.2.23]
* UBE2R2 (101287478): ubiquitin-conjugating enzyme E2 R2 [K02207; EC 2.3.2.23]
* UBA52 (101276034): ubiquitin-60S ribosomal protein L40 [K02927]
* 101271253: ubiquitin-40S ribosomal protein S27a-like [K02977]
* RPS27A (101272829): ubiquitin-40S ribosomal protein S27a [K02977]
* 101283555: ubiquitin-40S ribosomal protein S27a-like [K02977]
* 101288223: ubiquitin-40S ribosomal protein S27a-like [K02977]
* 105748220: ubiquitin-40S ribosomal protein S27a-like [K02977]
* SKP1 (101289355): S-phase kinase-associated protein 1 [K03094]
* TRAF6 (101277553): TNF receptor-associated factor 6 isoform X1 [K03175; EC 2.3.2.27]
* UBA1 (101275213): ubiquitin-like modifier-activating enzyme 1 [K03178; EC 6.2.1.45]
* 101276725: cullin-1-like [K03347]
* CUL1 (101280362): cullin-1 [K03347]
* ANAPC1 (101290316): anaphase-promoting complex subunit 1 isoform X2 [K03348]
* ANAPC2 (101278140): anaphase-promoting complex subunit 2 isoform X1 [K03349]
* CDC27 (101276024): cell division cycle protein 27 homolog isoform X1 [K03350]
* ANAPC4 (101272166): anaphase-promoting complex subunit 4 isoform X1 [K03351]
* ANAPC5 (101281014): anaphase-promoting complex subunit 5 isoform X1 [K03352]
* CDC16 (101274524): cell division cycle protein 16 homolog isoform X1 [K03353]
* ANAPC7 (101284102): anaphase-promoting complex subunit 7 isoform X1 [K03354]
* CDC23 (101277542): cell division cycle protein 23 homolog [K03355]
* 101280831: anaphase-promoting complex subunit 10-like [K03357]
* ANAPC10 (101288194): anaphase-promoting complex subunit 10 isoform X1 [K03357]
* ANAPC11 (101275775): anaphase-promoting complex subunit 11 [K03358]
* 101278507: anaphase-promoting complex subunit 11-like [K03358]
* CDC26 (101269462): anaphase-promoting complex subunit CDC26 [K03359]
* FBXW11 (101276846): F-box/WD repeat-containing protein 11 isoform X2 [K03362]
* BTRC (101286442): F-box/WD repeat-containing protein 1A isoform X3 [K03362]
* CDC20 (101269772): cell division cycle protein 20 homolog [K03363]
* FZR1 (101273259): fizzy-related protein homolog isoform X2 [K03364]
* RBX1 (101287254): E3 ubiquitin-protein ligase RBX1 [K03868; EC 2.3.2.32]
* 101289349: RING-box protein 1-like [K03868; EC 2.3.2.32]
* CUL3 (101272803): cullin-3 isoform X1 [K03869]
* CUL2 (101280322): cullin-2 isoform X1 [K03870]
* VHL (101272871): LOW QUALITY PROTEIN: von Hippel-Lindau disease tumor suppressor [K03871]
* 117200080: von Hippel-Lindau disease tumor suppressor-like [K03871]
* ELOC (101290161): elongin-C [K03872]
* ELOB (101269878): elongin-B [K03873]
* 101273421: elongin-B-like [K03873]
* SKP2 (101274005): S-phase kinase-associated protein 2 isoform X1 [K03875]
* MAP3K1 (101288918): mitogen-activated protein kinase kinase kinase 1 isoform X1 [K04416; EC 2.7.11.25]
* SIAH1 (101289867): E3 ubiquitin-protein ligase SIAH1 isoform X1 [K04506; EC 2.3.2.27]
* UBE2L3 (101271780): ubiquitin-conjugating enzyme E2 L3 [K04552; EC 2.3.2.23]
* UBE2L6 (101279943): ubiquitin/ISG15-conjugating enzyme E2 L6 isoform X1 [K04553; EC 2.3.2.23]
* UBE2J2 (101277012): ubiquitin-conjugating enzyme E2 J2 isoform X2 [K04554; EC 2.3.2.23]
* UBE2G2 (101285399): ubiquitin-conjugating enzyme E2 G2 isoform X3 [K04555; EC 2.3.2.23]
* 101285835: ubiquitin-conjugating enzyme E2 G2 [K04555; EC 2.3.2.23]
* UBE2K (101283971): ubiquitin-conjugating enzyme E2 K isoform X2 [K04649; EC 2.3.2.23]
* 101285547: E3 ubiquitin-protein ligase SMURF2-like [K04678; EC 2.3.2.26]
* SMURF2 (101286385): E3 ubiquitin-protein ligase SMURF2 isoform X1 [K04678; EC 2.3.2.26]
* SMURF1 (101289888): E3 ubiquitin-protein ligase SMURF1 isoform X5 [K04678; EC 2.3.2.26]
* SOCS1 (101289479): suppressor of cytokine signaling 1 [K04694]
* SOCS3 (101284843): suppressor of cytokine signaling 3 [K04696]
* PIAS1 (101290150): E3 SUMO-protein ligase PIAS1 isoform X1 [K04706; EC 2.3.2.-]
* CBL (101270049): E3 ubiquitin-protein ligase CBL isoform X1 [K04707; EC 2.3.2.27]
* XIAP (101290359): E3 ubiquitin-protein ligase XIAP isoform X1 [K04725; EC 2.3.2.27]
* WWP2 (101271187): NEDD4-like E3 ubiquitin-protein ligase WWP2 isoform X1 [K05630; EC 2.3.2.26]
* ITCH (101278816): E3 ubiquitin-protein ligase Itchy homolog isoform X1 [K05632; EC 2.3.2.26]
* WWP1 (101288239): NEDD4-like E3 ubiquitin-protein ligase WWP1 [K05633; EC 2.3.2.26]
* MDM2 (101286234): E3 ubiquitin-protein ligase Mdm2 isoform X1 [K06643; EC 2.3.2.27]
* UBE2C (101274115): ubiquitin-conjugating enzyme E2 C [K06688; EC 2.3.2.23]
* 101275328: ubiquitin-conjugating enzyme E2 D3 [K06689; EC 2.3.2.23]
* UBE2D2 (101275624): ubiquitin-conjugating enzyme E2 D2 isoform X2 [K06689; EC 2.3.2.23]
* UBE2D3 (101280529): ubiquitin-conjugating enzyme E2 D3 isoform X4 [K06689; EC 2.3.2.23]
* UBE2D1 (101281045): ubiquitin-conjugating enzyme E2 D1 isoform X2 [K06689; EC 2.3.2.23]
* 125963065: ubiquitin-conjugating enzyme E2 D3-like [K06689; EC 2.3.2.23]
* RHOBTB1 (101271707): rho-related BTB domain-containing protein 1 isoform X1 [K07868]
* RHOBTB2 (101274108): rho-related BTB domain-containing protein 2 [K07868]
* MID1 (101283464): E3 ubiquitin-protein ligase Midline-1 isoform X1 [K08285; EC 2.3.2.27]
* UBB (101274812): polyubiquitin-B isoform X1 [K08770]
* UBC (101286296): ubiquitin B/C [K08770]
* STUB1 (101289637): E3 ubiquitin-protein ligase CHIP [K09561; EC 2.3.2.27]
* PML (101283102): protein PML isoform X2 [K10054; EC 2.3.2.-]
* FBXO2 (101285269): F-box only protein 2 [K10099]
* DDB2 (101270094): DNA damage-binding protein 2 [K10140]
* COP1 (101278717): E3 ubiquitin-protein ligase COP1 isoform X1 [K10143; EC 2.3.2.27]
* RCHY1 (101270901): LOW QUALITY PROTEIN: RING finger and CHY zinc finger domain-containing protein 1 [K10144; EC 2.3.2.27]
* 101280307: LOW QUALITY PROTEIN: RING finger and CHY zinc finger domain-containing protein 1-like [K10144; EC 2.3.2.27]
* FBXW7 (101273741): F-box\/WD repeat-containing protein 7 isoform X1 [K10260]
* FBXW8 (101280097): F-box/WD repeat-containing protein 8 [K10264]
* FBXO4 (101285150): F-box only protein 4 isoform X1 [K10291]
* KLHL13 (101274242): kelch-like protein 13 isoform X2 [K10447]
* KLHL9 (101274530): kelch-like protein 9 [K10447]
* KEAP1 (101279074): kelch-like ECH-associated protein 1 [K10456]
* ERCC8 (101272951): DNA excision repair protein ERCC-8 isoform X2 [K10570]
* DET1 (101288964): DET1 homolog isoform X2 [K10571]
* UBE2A (101276856): ubiquitin-conjugating enzyme E2 A [K10573; EC 2.3.2.23]
* 101272977: ubiquitin-conjugating enzyme E2 B [K10574; EC 2.3.2.23]
* 101278792: ubiquitin-conjugating enzyme E2 B-like [K10574; EC 2.3.2.23]
* UBE2B (101288614): ubiquitin-conjugating enzyme E2 B isoform X1 [K10574; EC 2.3.2.23]
* UBE2G1 (101272076): ubiquitin-conjugating enzyme E2 G1 isoform X2 [K10575; EC 2.3.2.23]
* UBE2H (101274266): ubiquitin-conjugating enzyme E2 H isoform X3 [K10576; EC 2.3.2.23]
* UBE2I (101285344): SUMO-conjugating enzyme UBC9 [K10577]
* UBE2J1 (101286765): ubiquitin-conjugating enzyme E2 J1 [K10578; EC 2.3.2.23]
* UBE2M (101282617): NEDD8-conjugating enzyme Ubc12 [K10579; EC 2.3.2.34]
* UBE2N (101289956): ubiquitin-conjugating enzyme E2 N [K10580; EC 2.3.2.23]
* UBE2O (101279654): (E3-independent) E2 ubiquitin-conjugating enzyme [K10581; EC 2.3.2.24]
* UBE2QL1 (101275772): ubiquitin-conjugating enzyme E2Q-like protein 1 [K10582; EC 2.3.2.23]
* UBE2Q2 (101276451): ubiquitin-conjugating enzyme E2 Q2 isoform X1 [K10582; EC 2.3.2.23]
* UBE2Q1 (101279192): ubiquitin-conjugating enzyme E2 Q1 [K10582; EC 2.3.2.23]
* UBE2S (101272978): ubiquitin-conjugating enzyme E2 S [K10583; EC 2.3.2.23]
* UBE2U (101274626): ubiquitin-conjugating enzyme E2 U [K10584; EC 2.3.2.23]
* UBE2Z (101285990): ubiquitin-conjugating enzyme E2 Z [K10585; EC 2.3.2.23]
* BIRC6 (101287884): baculoviral IAP repeat-containing protein 6 isoform X1 [K10586; EC 2.3.2.23]
* UBE3A (101277009): ubiquitin-protein ligase E3A isoform X2 [K10587; EC 2.3.2.26]
* UBE3B (101273662): ubiquitin-protein ligase E3B isoform X1 [K10588; EC 2.3.2.26]
* UBE3C (101271136): ubiquitin-protein ligase E3C isoform X1 [K10589; EC 2.3.2.26]
* TRIP12 (101287841): E3 ubiquitin-protein ligase TRIP12 isoform X6 [K10590; EC 2.3.2.26]
* NEDD4 (101271436): E3 ubiquitin-protein ligase NEDD4 isoform X1 [K10591; EC 2.3.2.26]
* HUWE1 (101287454): E3 ubiquitin-protein ligase HUWE1 isoform X1 [K10592; EC 2.3.2.26]
* UBR5 (101273207): E3 ubiquitin-protein ligase UBR5 isoform X3 [K10593; EC 2.3.2.26]
* HERC1 (101287821): probable E3 ubiquitin-protein ligase HERC1 isoform X3 [K10594; EC 2.3.2.26]
* HERC2 (101276534): E3 ubiquitin-protein ligase HERC2 isoform X4 [K10595; EC 2.3.2.26]
* UBE4A (101279060): ubiquitin conjugation factor E4 A [K10596; EC 2.3.2.27]
* UBE4B (101280315): ubiquitin conjugation factor E4 B isoform X1 [K10597; EC 2.3.2.27]
* PPIL2 (101272524): RING-type E3 ubiquitin-protein ligase PPIL2 [K10598; EC 5.2.1.8]
* PRPF19 (101269188): pre-mRNA-processing factor 19 [K10599; EC 2.3.2.27]
* UBOX5 (101290019): RING finger protein 37 isoform X1 [K10600; EC 2.3.2.27]
* SYVN1 (101286505): E3 ubiquitin-protein ligase synoviolin [K10601; EC 2.3.2.27]
* NHLRC1 (101271774): E3 ubiquitin-protein ligase NHLRC1 [K10602; EC 2.3.2.27]
* AIRE (101285753): autoimmune regulator [K10603]
* MGRN1 (101277910): E3 ubiquitin-protein ligase MGRN1 isoform X1 [K10604; EC 2.3.2.27]
* BRCA1 (101269506): breast cancer type 1 susceptibility protein isoform X9 [K10605; EC 2.3.2.27]
* FANCL (101274545): E3 ubiquitin-protein ligase FANCL isoform X1 [K10606; EC 2.3.2.27]
* TRIM32 (101283654): E3 ubiquitin-protein ligase TRIM32 [K10607; EC 2.3.2.27]
* TRIM37 (101286368): E3 ubiquitin-protein ligase TRIM37 isoform X7 [K10608; EC 2.3.2.27]
* CUL4A (101277202): cullin-4A isoform X2 [K10609]
* CUL4B (101287963): cullin-4B isoform X5 [K10609]
* DDB1 (101271405): DNA damage-binding protein 1 isoform X1 [K10610]
* RNF7 (101277941): RING-box protein 2 isoform X1 [K10611]
* CUL5 (101272553): cullin-5 isoform X2 [K10612]
* CUL7 (101289552): cullin-7 isoform X1 [K10613]
* HERC3 (101281264): probable E3 ubiquitin-protein ligase HERC3 isoform X3 [K10614; EC 2.3.2.26]
* HERC4 (101278593): probable E3 ubiquitin-protein ligase HERC4 isoform X1 [K10615; EC 2.3.2.26]
* SAE1 (101275927): SUMO-activating enzyme subunit 1 [K10684; EC 6.2.1.45]
* UBA2 (101275732): SUMO-activating enzyme subunit 2 isoform X1 [K10685; EC 6.2.1.45]
* UBA3 (101276676): NEDD8-activating enzyme E1 catalytic subunit isoform X1 [K10686; EC 6.2.1.64]
* UBE2F (101272216): NEDD8-conjugating enzyme UBE2F isoform X1 [K10687; EC 2.3.2.34]
* UBE2W (101269254): ubiquitin-conjugating enzyme E2 W isoform X3 [K10688; EC 2.3.2.23, 2.3.2.25]
* UBA7 (101273451): ubiquitin-like modifier-activating enzyme 7 isoform X1 [K10698; EC 6.2.1.45]
* UBA6 (101276427): ubiquitin-like modifier-activating enzyme 6 isoform X1 [K10699; EC 6.2.1.45]
* ANAPC13 (101275107): anaphase-promoting complex subunit 13 [K12456]
* NEDD4L (101271422): E3 ubiquitin-protein ligase NEDD4-like isoform X8 [K13305; EC 2.3.2.26]
* BIRC3 (101276394): baculoviral IAP repeat-containing protein 3 [K16060]
* BIRC2 (101276649): baculoviral IAP repeat-containing protein 2 [K16060]
* BIRC7 (101286499): baculoviral IAP repeat-containing protein 7 [K16061]
* PIAS2 (101276489): E3 SUMO-protein ligase PIAS2 isoform X8 [K16063; EC 2.3.2.-]
* PIAS3 (101287610): E3 SUMO-protein ligase PIAS3 [K16064; EC 2.3.2.-]
* PIAS4 (101286472): E3 SUMO-protein ligase PIAS4 [K16065; EC 2.3.2.27]
* UBE2E1 (101272013): ubiquitin-conjugating enzyme E2 E1 isoform X1 [K20217; EC 2.3.2.23]
* UBE2E2 (101272686): ubiquitin-conjugating enzyme E2 E2 isoform X3 [K20217; EC 2.3.2.23]
* UBE2E3 (101289390): ubiquitin-conjugating enzyme E2 E3 isoform X1 [K20217; EC 2.3.2.23]
* CBLB (101280577): E3 ubiquitin-protein ligase CBL-B [K22517; EC 2.3.2.27]
* CBLC (101271672): E3 ubiquitin-protein ligase CBL-C [K22518; EC 2.3.2.27]
* 101282393: anaphase-promoting complex subunit 15-like [K25228]
* ANAPC15 (101289591): anaphase-promoting complex subunit 15 isoform X2 [K25228]
* ANAPC16 (101271855): anaphase-promoting complex subunit 16 [K25229]
